A KEGG organism pathway
Organism: Pantoea ananatis PA13 (Prokaryotes > Bacteria > Enterobacteria > Pantoea)
The steps and any description are KEGG's general ones. This genome's genes are matched to them by orthology.

Genes
* PAGR_g0723: flagellin FliC [K02406]
* PAGR_g1759: flagellar biosynthesis protein FliC [K02406]
* PAGR_g1760: flagellar biosynthesis protein FliC [K02406]
* PAGR_g1761: flagellar biosynthesis protein FliC [K02406]
* PAGR_g1762: flagellar biosynthesis protein FliC [K02406]
* PAGR_p113: flagellin FliC [K02406]
* PAGR_p148: flagellin protein FliC [K02406]
* PAGR_g1304: major fimbrial subunit protein SmfA [K07345]
* PAGR_g2621: fimbrial protein FimA [K07345]
* PAGR_g3575: fimbrial protein F17a-A [K07345]

The pathway described above: Shigellosis - Pantoea ananatis PA13
KEGG pathway paq05131
Class: Human Diseases > Infectious disease: bacterial

Shigellosis, or bacillary dysentery, is an intestinal infection caused by Shigella, a genus of enterobacteria. Shigella are potential food-borne pathogens that are capable of colonizing the intestinal epithelium by exploiting epithelial-cell functions and circumventing the host innate immune response. During basolateral entry into the host-cell cytoplasm, Shigella deliver a subset of effectors into the host cells through the type III secretion system. The effectors induce membrane ruffling through the stimulation of the Rac1-WAVE-Arp2/3 pathway, enabling bacterial entry into the epithelial cells. During multiplication within the cells, Shigella secrete another subset of effectors. VirG induces actin polymerization at one pole of the bacteria, allowing the bacteria to spread intracellularly and to infect adjacent cells. OspF, OspG and IpaH(9.8) downregulate the production of proinflammatory cytokines such as IL-8, helping bacteria circumvent the innate immune response.
